Murein Biosynthesis in Paraglaciecola psychrophila 170
Subsystem of EMBL GEMs Paraglaciecola psychrophila 170, a genome-scale metabolic model of Paraglaciecola psychrophila 170. It holds 12 reactions and 6 genes.
The model file names no subsystems; reactions are grouped by the subsystem or pathway that their identifiers have in BiGG, VMH, KEGG or MetaCyc, so a group may be only a fragment of its pathway.

- H2O + Two linked disacharide pentapeptide and tripeptide murein units (uncrosslinked, middle of chain) → D-Alanine + Two linked disacharide tetrapeptide and tripeptide murein units (uncrosslinked, middle of chain) in the periplasm. Murein D,D-carboxypeptidase (murein5p3p) (periplasm) (EC 3.4.16.4), encoded by WP_095532362.1.
- H2O + Two linked disacharide tetrapeptide and tripeptide murein units (uncrosslinked, middle of chain) → D-Alanine + Two linked disacharide tripeptide murein units (uncrosslinked, middle of chain) in the periplasm. Murein L,D-carboxypeptidase (murein4p3p) (periplasm) (EC 3.4.17.13), no gene assigned.
- 2 Undecaprenyl-diphospho-N-acetylmuramoyl-(N-acetylglucosamine)-L-ala-D-glu-meso-2,6-diaminopimeloyl-D-ala-D-ala [cytosol] → 2 H+ [cytosol] + 2 Undecaprenyl diphosphate [cytosol] + Two linked disacharide pentapeptide murein units (uncrosslinked, middle of chain) [periplasm]. Murein polymerizing transglycosylase, encoded by WP_007641340.1 or WP_007642870.1 or (WP_007641340.1 and WP_007643871.1) or (WP_007642870.1 and WP_007643871.1).
- Two linked disacharide pentapeptide murein units (uncrosslinked, middle of chain) → D-Alanine + Two disacharide linked murein units, pentapeptide crosslinked tetrapeptide (A2pm->D-ala) (middle of chain) in the periplasm. Murein crosslinking transpeptidase 1A:(A2pm->D-ala) (periplasm), encoded by WP_007635194.1 or WP_007640763.1 or WP_007641340.1 or WP_007642870.1.
- H2O + Two disacharide linked murein units, pentapeptide crosslinked tetrapeptide (A2pm->D-ala) (middle of chain) → D-Alanine + Two disacharide linked murein units, tetrapeptide corsslinked tetrapeptide (A2pm->D-ala) (middle of chain) in the periplasm. Murein D,D-carboxypeptidase (murein5px4p) (periplasm) (EC 3.4.16.4), encoded by WP_095532362.1.
- Two linked disacharide pentapeptide murein units (uncrosslinked, middle of chain) → D-Alanyl-D-alanine + Two disacharide linked murein units, pentapeptide corsslinked tripeptide (A2pm->A2pm) (middle of chain) in the periplasm. Murein crosslinking transpeptidase 1B:(A2pm->A2pm) (periplasm), encoded by WP_007641340.1 or WP_007642870.1.
- H2O + Two linked disacharide pentapeptide murein units (uncrosslinked, middle of chain) → D-Alanine + Two linked disacharide pentapeptide and tetrapeptide murein units (uncrosslinked, middle of chain) in the periplasm. Murein D,D-carboxypeptidase (murein5p5p) (periplasm) (EC 3.4.16.4), encoded by WP_095532362.1.
- H2O + Two linked disacharide pentapeptide and tetrapeptide murein units (uncrosslinked, middle of chain) → D-Alanine + Two linked disacharide tetrapeptide murein units (uncrosslinked, middle of chain) in the periplasm. Murein D,D-carboxypeptidase (murein5p4p) (periplasm) (EC 3.4.16.4), encoded by WP_095532362.1.
- H2O + Two linked disacharide tetrapeptide murein units (uncrosslinked, middle of chain) → D-Alanine + Two linked disacharide tetrapeptide and tripeptide murein units (uncrosslinked, middle of chain) in the periplasm. Murein L,D-carboxypeptidase (murein4p4p) (periplasm) (EC 3.4.17.13), no gene assigned.
- Undecaprenyl-diphospho-N-acetylmuramoyl-(N-acetylglucosamine)-L-ala-D-glu-meso-2,6-diaminopimeloyl-D-ala-D-ala [cytosol] + Two linked disacharide pentapeptide murein units (uncrosslinked, middle of chain) [periplasm] → H+ [cytosol] + Undecaprenyl diphosphate [cytosol] + Three linked disacharide pentapeptide murein units (uncrosslinked, middle of chain) [periplasm]. Murein polymerizing transglycosylase 2 (three linked units), encoded by WP_007641340.1 or WP_007642870.1 or (WP_007641340.1 and WP_007643871.1) or (WP_007642870.1 and WP_007643871.1).
- Three linked disacharide pentapeptide murein units (uncrosslinked, middle of chain) → 2 D-Alanine + Three disacharide linked murein units (pentapeptide crosslinked tetrapeptide (A2pm->D-ala) tetrapeptide corsslinked tetrapeptide (A2pm->D-ala)) (middle of chain) in the periplasm. Murein crosslinking transpeptidase 1A:(A2pm->D-ala) (periplasm), encoded by WP_007635194.1 or WP_007640763.1 or WP_007641340.1 or WP_007642870.1.
- H2O + Three disacharide linked murein units (pentapeptide crosslinked tetrapeptide (A2pm->D-ala) tetrapeptide corsslinked tetrapeptide (A2pm->D-ala)) (middle of chain) → D-Alanine + Three disacharide linked murein units (tetrapeptide crosslinked tetrapeptide (A2pm->D-ala) & tetrapeptide corsslinked tetrapeptide (A2pm->D-ala)) (middle of chain) in the periplasm. Murein D,D-carboxypeptidase (murein5px4px4p) (periplasm) (EC 3.4.16.4), encoded by WP_095532362.1.

Genes: WP_007635194.1, WP_007640763.1, WP_007641340.1, WP_007642870.1, WP_095532362.1, WP_007643871.1